Organism: Chenopodium quinoa
Source: MapMan bin assignment (MapMan store resource 546)

Genes assigned to this bin (13):
aur62009829-ra aur62017477-ra aur62018567-ra aur62020851-ra aur62022174-ra aur62022776-ra aur62025725-ra aur62029228-ra aur62031879-ra aur62035324-ra aur62035925-ra aur62037798-ra aur62038141-ra

MapMan bin: Protein homeostasis > protein quality control > Hsp60 chaperone system > chaperone (Hsp60)
Identifier: 19.1.7.1
Parent bin: Protein homeostasis > protein quality control > Hsp60 chaperone system
